eciYali_batch (ecModels, model): Monobactam biosynthesis
Organism: Yarrowia lipolytica CLIB122
3 reactions and 3 genes.

- ATP + L-aspartate + 1.2237e-06 prot_Q6C9F1 -> 4-phospho-L-aspartate + ADP in the cytoplasm. aspartate kinase (No1), encoded by YALI0D11704g.
- 4-phospho-L-aspartate + H+ + NADPH + 0.0023148 prot_Q6C968 -> L-aspartate 4-semialdehyde + NADP(+) + phosphate in the cytoplasm. aspartate-semialdehyde dehydrogenase (No1), encoded by YALI0D13596g.
- ATP + H+ + sulphate + 1.1384e-05 prot_Q6CFD2 -> 5'-adenylyl sulfate + diphosphate in the cytoplasm. sulfate adenylyltransferase (No1), encoded by YALI0B08184g.